One carbon pool by folate - Streptomyces inhibens
KEGG pathway sine00670
Organism: Streptomyces inhibens (Prokaryotes > Bacteria > Actinomycetota > Streptomyces)
Derived from the reference map by orthology, which does not show that the pathway is active here.
Class: Metabolism > Metabolism of cofactors and vitamins

## Betaine biosynthesis, choline => betaine (module M00555, complete in this genome)
1) Choline => Betaine aldehyde. Choline + Oxygen <=> Betaine aldehyde + Hydrogen peroxide (R01022, EC 1.1.3.17). Catalysed by choline oxidase: KI385_05940, KI385_36285.
2) Betaine aldehyde => Betaine. Betaine aldehyde + NAD+ + H2O <=> Betaine + NADH + 2 H+ (R02565, EC 1.2.1.8). Catalysed by betaine-aldehyde dehydrogenase: KI385_05950, KI385_27970, KI385_31975, KI385_32010, KI385_36295. Alternatively: Betaine aldehyde + NADP+ + H2O <=> Betaine + NADPH + 2 H+ (R02566, EC 1.2.1.8). Catalysed by betaine-aldehyde dehydrogenase: KI385_05950, KI385_27970, KI385_31975, KI385_32010, KI385_36295. Alternatively: Betaine aldehyde + Oxygen + H2O <=> Betaine + Hydrogen peroxide (R08211, EC 1.1.3.17). Catalysed by choline oxidase: KI385_05940, KI385_36285.

## Methionine degradation (module M00035, complete in this genome)
1) L-Methionine => S-Adenosyl-L-methionine. Orthophosphate + Diphosphate + S-Adenosyl-L-methionine <=> ATP + L-Methionine + H2O (R00177, EC 2.5.1.6). Catalysed by S-adenosylmethionine synthetase: metK (KI385_09440), metK (KI385_35115).
2) S-Adenosyl-L-methionine => S-Adenosyl-L-homocysteine. S-Adenosyl-L-methionine + DNA cytosine <=> S-Adenosyl-L-homocysteine + 5-Methylcytosine in DNA (R04858, EC 2.1.1.37). Catalysed by DNA (cytosine-5)-methyltransferase 1: KI385_21470.
3) S-Adenosyl-L-homocysteine => L-Homocysteine. S-Adenosyl-L-homocysteine + H2O <=> Adenosine + L-Homocysteine (R00192, EC 3.13.2.1). Catalysed by adenosylhomocysteinase: KI385_14400, ahcY (KI385_18395), ahcY (KI385_35105).
4) L-Serine + L-Homocysteine => L-Cystathionine. L-Serine + L-Homocysteine <=> L-Cystathionine + H2O (R01290, EC 4.2.1.22). Catalysed by cystathionine beta-synthase: KI385_18755.

## C1-unit interconversion, prokaryotes (module M00140, partly present)
1) Tetrahydrofolate <=> 5,10-Methylenetetrahydrofolate. 5,10-Methylenetetrahydrofolate + Glycine + H2O <=> Tetrahydrofolate + L-Serine (R00945, EC 2.1.2.1). Catalysed by glycine hydroxymethyltransferase: KI385_05990, KI385_28105, KI385_30455, KI385_31005.
2) 5,10-Methylenetetrahydrofolate <=> 5,10-Methenyltetrahydrofolate. 5,10-Methylenetetrahydrofolate + NADP+ <=> 5,10-Methenyltetrahydrofolate + NADPH (R01220, EC 1.5.1.5). Catalysed by methylenetetrahydrofolate dehydrogenase (NADP+) / methenyltetrahydrofolate cyclohydrolase: KI385_06005, KI385_27920.
3) 5,10-Methenyltetrahydrofolate <=> 10-Formyltetrahydrofolate. 5,10-Methenyltetrahydrofolate + H2O <=> 10-Formyltetrahydrofolate + H+ (R01655, EC 3.5.4.9). Catalysed by methylenetetrahydrofolate dehydrogenase (NADP+) / methenyltetrahydrofolate cyclohydrolase: KI385_06005, KI385_27920.
4) 10-Formyltetrahydrofolate <=> Tetrahydrofolate. Reaction R00943. No gene is listed for this step.

## Further reactions
* L-Cystathionine => L-Cysteine. L-Cystathionine + H2O <=> L-Cysteine + Ammonia + 2-Oxobutanoate (R01001, EC 4.4.1.1). Catalysed by cystathionine gamma-lyase: KI385_23525.
* Tetrahydrofolate + N,N-Dimethylglycine => 5,10-Methylenetetrahydrofolate + Sarcosine. N,N-Dimethylglycine + Tetrahydrofolate + Oxygen <=> Sarcosine + 5,10-Methylenetetrahydrofolate + Hydrogen peroxide (R01564, EC 1.5.3.10). Catalysed by dimethylglycine oxidase: KI385_05965.
* 5-Methyltetrahydrofolate <=> Tetrahydrofolate. 5-Methyltetrahydrofolate + L-Homocysteine <=> Tetrahydrofolate + L-Methionine (R00946, EC 2.1.1.13). Catalysed by 5-methyltetrahydrofolate--homocysteine methyltransferase: metH (KI385_10400).
* Tetrahydrofolate <=> 5,10-Methylenetetrahydrofolate. [Protein]-S8-aminomethyldihydrolipoyllysine + Tetrahydrofolate <=> Dihydrolipoylprotein + 5,10-Methylenetetrahydrofolate + Ammonia (R04125, EC 2.1.2.10). Catalysed by glycine cleavage system T protein (aminomethyltransferase): gcvT (KI385_31015).
* 5,10-Methylenetetrahydrofolate <=> Dihydrofolate. dUMP + 5,10-Methylenetetrahydrofolate <=> Dihydrofolate + dTMP (R02101, EC 2.1.1.45). Catalysed by thymidylate synthase: KI385_14445.
* 5,10-Methylenetetrahydrofolate <=> Tetrahydrofolate. 5,10-Methylenetetrahydrofolate + dUMP + NADPH + H+ <=> Tetrahydrofolate + dTMP + NADP+ (R06613, EC 2.1.1.148). Catalysed by thymidylate synthase (FAD): thyX (KI385_32295).
* 5,10-Methylenetetrahydrofolate => 5-Methyltetrahydrofolate. 5-Methyltetrahydrofolate + NAD+ <=> 5,10-Methylenetetrahydrofolate + NADH + H+ (R07168, EC 1.5.1.54). Catalysed by methylenetetrahydrofolate reductase (NADH): metF (KI385_13145), metF (KI385_35110).
* 5,10-Methenyltetrahydrofolate => Folinic acid. Folinic acid <=> 5,10-Methenyltetrahydrofolate + H2O (R02300, EC 2.1.2.10). Catalysed by glycine cleavage system T protein (aminomethyltransferase): gcvT.
* Folinic acid => 5,10-Methenyltetrahydrofolate. ATP + Folinic acid + H+ <=> ADP + Orthophosphate + 5,10-Methenyltetrahydrofolate (R02301, EC 6.3.3.2). Catalysed by 5-formyltetrahydrofolate cyclo-ligase: KI385_19345.
* 5,10-Methenyltetrahydrofolate => Tetrahydrofolate. 5'-Phosphoribosylglycinamide + 5,10-Methenyltetrahydrofolate + H2O <=> 5'-Phosphoribosyl-N-formylglycinamide + Tetrahydrofolate (R04326, EC 2.1.2.2). Catalysed by phosphoribosylglycinamide formyltransferase 1: purN (KI385_27900).
* 10-Formyltetrahydrofolate => Tetrahydrofolate. 10-Formyltetrahydrofolate + H2O <=> Formate + Tetrahydrofolate (R00944, EC 3.5.1.10). Catalysed by formyltetrahydrofolate deformylase: purU (KI385_27535).
* 10-Formyltetrahydrofolate <=> Tetrahydrofolate. 10-Formyltetrahydrofolate + 5'-Phosphoribosylglycinamide <=> Tetrahydrofolate + 5'-Phosphoribosyl-N-formylglycinamide (R04325, EC 2.1.2.2). Catalysed by phosphoribosylglycinamide formyltransferase 1: purN.
* 10-Formyltetrahydrofolate <=> Tetrahydrofolate. 10-Formyltetrahydrofolate + 1-(5'-Phosphoribosyl)-5-amino-4-imidazolecarboxamide <=> Tetrahydrofolate + 1-(5'-Phosphoribosyl)-5-formamido-4-imidazolecarboxamide (R04560, EC 2.1.2.3). Catalysed by phosphoribosylaminoimidazolecarboxamide formyltransferase / IMP cyclohydrolase: purH (KI385_27905).
* L-Homocysteine => L-Methionine. S-Methyl-L-methionine + L-Homocysteine <=> 2 L-Methionine (R11063, EC 2.1.1.10). Catalysed by homocysteine S-methyltransferase: mmuM (KI385_37630).

## Other genes on the map
* gcvP (KI385_07275): aminomethyl-transferring glycine dehydrogenase [K00281; EC 1.4.4.2]
* lpdA (KI385_13505): dihydrolipoyl dehydrogenase [K00382; EC 1.8.1.4]
* lpdA (KI385_34295): dihydrolipoyl dehydrogenase [K00382; EC 1.8.1.4]
* gcvH (KI385_31010): glycine cleavage system protein GcvH [K02437]

## Modules complete in this genome
* Methionine degradation (M00035)
* Cysteine biosynthesis, homocysteine + serine => cysteine (M00338)
* Betaine biosynthesis, choline => betaine (M00555)
* Glycine cleavage system (M00621)
